Protein glycosylation in Streptomyces cyaneochromogenes

Class: Protein modification. Proteins placed by automatic annotation (unreviewed entries).

Other members. Genes: EJ357_19030 (A0A3S9M7X1)
